Organism: Paenibacillus lemnae. Proteins placed by automatic annotation (unreviewed entries).

Sub-pathway: D-glyceraldehyde 3-phosphate and glycerone phosphate from D-glucose
Step 2 of 4: glucose-6-phosphate isomerase (EC 5.3.1.9). Genes: pgi (HII30_10165, A0A848M7S2)
  alpha-D-glucose 6-phosphate = beta-D-fructose 6-phosphate [RHEA:11816]
Step 3 of 4: 6-phosphofructokinase (EC 2.7.1.11). Genes: pfkA (HII30_06245, A0A848M3N4)
  beta-D-fructose 6-phosphate + ATP = beta-D-fructose 1,6-bisphosphate + ADP + H(+) [RHEA:16109]

Sub-pathway: D-glyceraldehyde 3-phosphate from glycerone phosphate
Step 1 of 1: triose-phosphate isomerase (EC 5.3.1.1). Genes: tpiA (HII30_15455, A0A848MAG7)
  D-glyceraldehyde 3-phosphate = dihydroxyacetone phosphate [RHEA:18585]

Sub-pathway: pyruvate from D-glyceraldehyde 3-phosphate
Step 2 of 5: phosphoglycerate kinase (EC 2.7.2.3). Genes: pgk (HII30_15460, A0A848MAD0)
  (2R)-3-phosphoglycerate + ATP = (2R)-3-phospho-glyceroyl phosphate + ADP [RHEA:14801]
Step 3 of 5: phosphoglycerate mutase (2,3-diphosphoglycerate-dependent) (EC 5.4.2.11); phosphoglycerate mutase (2,3-diphosphoglycerate-independent) (EC 5.4.2.12). Genes: gpmI (HII30_15450, A0A848MA74)
  (2R)-2-phosphoglycerate = (2R)-3-phosphoglycerate [RHEA:15901]
Step 4 of 5: phosphopyruvate hydratase (EC 4.2.1.11). Genes: eno (HII30_15445, A0A848M7I8)
  (2R)-2-phosphoglycerate = phosphoenolpyruvate + H2O [RHEA:10164]
Step 5 of 5: pyruvate kinase (EC 2.7.1.40). Genes: pyk (HII30_06810, A0A848M3Y3)
  pyruvate + ATP = phosphoenolpyruvate + ADP + H(+) [RHEA:18157]

Pathway: glycolysis (carbohydrate degradation) in Paenibacillus lemnae.
